Organism: Acidothermus cellulolyticus 11B ATCC 43068, genome GCF_000015025.1 (Actinomycetota); 3 of 8 orthologous groups of one pathway present.

- PlsC, 1-acyl-sn-glycerol-3-phosphate acyltransferase (COG0204; EC 2.3.1.51): ACEL_RS05060 (WP_011719818.1, 266 aa), ACEL_RS08170 (WP_011720423.1, 255 aa)
- CdsA, CDP-diglyceride synthetase (COG0575; EC 2.7.7.41): ACEL_RS07925 (WP_011720373.1, 291 aa)
- PgsA, Phosphatidylglycerophosphate synthase (COG0558; EC 2.7.8.5): ACEL_RS06330 (WP_011720067.1, 216 aa), ACEL_RS06965 (WP_011720190.1, 248 aa), ACEL_RS07725 (WP_011720333.1, 220 aa)
Not found in this genome: PlsB (COG2937), Cls (COG1502), Psd (COG0688), PgpA (COG1267), PgpB (COG0671)

Pathway or system: Phospholipid biosynthesis.
